Clusters of the STRING functional association network
Organism: Nematostella vectensis
Each line gives the genes, then the name.

v1g79411, v1g66338, v1g196778, v1g177893, v1g233975, v1g82002, v1g82977, v1g82680, v1g199125, v1g231991, v1g200349, v1g239871, v1g92319, v1g240477, v1g240821, v1g97271, v1g204933, v1g102323, v1g165983, v1g207412, v1g207413, v1g106963, v1g110661, v1g209669, v1g210069, v1g188590, v1g118752, v1g120998, v1g57160, v1g55558, v1g122152, v1g245957, v1g214199, v1g214210, v1g123159, v1g17980, v1g124935, v1g54540, v1g56077, v1g125566, v1g125536, v1g246490, v1g215590, v1g126479, v1g128677, v1g136469, v1g138224, v1g138243, v1g220123, v1g221063, v1g147784, v1g150991, v1g156377 -> Cysteine-rich secretory protein-related
v1g79411, v1g66338, v1g196778, v1g177893, v1g233975, v1g82977, v1g199125, v1g231991, v1g200349, v1g239871, v1g92319, v1g240477, v1g240821, v1g97271, v1g204933, v1g102323, v1g165983, v1g207412, v1g207413, v1g106963, v1g110661, v1g209669, v1g210069, v1g118752, v1g120998, v1g57160, v1g55558, v1g122152, v1g245957, v1g214199, v1g214210, v1g123159, v1g17980, v1g124935, v1g54540, v1g56077, v1g125566, v1g125536, v1g215590, v1g126479, v1g128677, v1g136469, v1g138224, v1g138243, v1g220123, v1g221063, v1g147784, v1g150991 -> SCP / Tpx-1 / Ag5 / PR-1 / Sc7 family of extracellular domains.
v1g79411, v1g66338, v1g233975, v1g82977, v1g199125, v1g231991, v1g200349, v1g239871, v1g92319, v1g240477, v1g240821, v1g97271, v1g204933, v1g102323, v1g165983, v1g207412, v1g207413, v1g106963, v1g110661, v1g209669, v1g210069, v1g118752, v1g120998, v1g57160, v1g55558, v1g122152, v1g245957, v1g214199, v1g123159, v1g17980, v1g124935, v1g54540, v1g56077, v1g125566, v1g215590, v1g126479, v1g128677, v1g138224, v1g138243, v1g220123, v1g221063, v1g147784, v1g150991 -> SCP / Tpx-1 / Ag5 / PR-1 / Sc7 family of extracellular domains.
v1g66338, v1g233975, v1g82977, v1g199125, v1g231991, v1g200349, v1g239871, v1g92319, v1g240477, v1g240821, v1g97271, v1g204933, v1g102323, v1g165983, v1g207412, v1g207413, v1g110661, v1g209669, v1g210069, v1g118752, v1g120998, v1g57160, v1g55558, v1g122152, v1g214199, v1g123159, v1g17980, v1g54540, v1g56077, v1g215590, v1g126479, v1g128677, v1g138224, v1g138243, v1g220123, v1g221063, v1g147784, v1g150991 -> SCP / Tpx-1 / Ag5 / PR-1 / Sc7 family of extracellular domains.
v1g66338, v1g82977, v1g199125, v1g231991, v1g200349, v1g239871, v1g92319, v1g240477, v1g97271, v1g204933, v1g102323, v1g165983, v1g207412, v1g207413, v1g110661, v1g209669, v1g210069, v1g118752, v1g120998, v1g57160, v1g55558, v1g122152, v1g214199, v1g123159, v1g17980, v1g54540, v1g215590, v1g126479, v1g128677, v1g138224, v1g138243, v1g147784, v1g150991 -> SCP / Tpx-1 / Ag5 / PR-1 / Sc7 family of extracellular domains.
v1g66338, v1g199125, v1g231991, v1g200349, v1g240477, v1g97271, v1g204933, v1g102323, v1g207412, v1g110661, v1g209669, v1g210069, v1g118752, v1g120998, v1g57160, v1g55558, v1g122152, v1g214199, v1g123159, v1g17980, v1g54540, v1g215590, v1g126479, v1g128677, v1g138224, v1g138243, v1g147784, v1g150991 -> SCP / Tpx-1 / Ag5 / PR-1 / Sc7 family of extracellular domains.
v1g66338, v1g231991, v1g200349, v1g240477, v1g97271, v1g204933, v1g102323, v1g207412, v1g110661, v1g209669, v1g210069, v1g120998, v1g55558, v1g122152, v1g214199, v1g215590, v1g126479, v1g128677, v1g138243, v1g147784, v1g150991 -> SCP / Tpx-1 / Ag5 / PR-1 / Sc7 family of extracellular domains.
v1g66338, v1g231991, v1g200349, v1g240477, v1g97271, v1g102323, v1g207412, v1g110661, v1g209669, v1g214199, v1g215590, v1g126479, v1g138243, v1g147784 -> Cysteine-rich secretory protein-related
v1g231991, v1g97271, v1g126479, v1g138243, v1g147784 -> Cysteine-rich secretory protein family, and Golgi-associated plant pathogenesis-related protein 1, SCP domain
v1g240477, v1g102323, v1g110661, v1g209669, v1g214199, v1g215590 -> Golgi-associated plant pathogenesis-related protein 1, SCP domain
v1g204933, v1g210069, v1g120998, v1g55558, v1g122152, v1g128677, v1g150991 -> SCP / Tpx-1 / Ag5 / PR-1 / Sc7 family of extracellular domains.
v1g80173, v1g79756, v1g81599, v1g197163, v1g38861, v1g84855, v1g88129, v1g161349, v1g200720, v1g90783, v1g91194, v1g201164, v1g241233, v1g25864, v1g28119, LSM1, v1g99165, v1g232516, v1g242212, v1g104011, v1g243034, v1g166771, v1g229512, v1g108233, v1g167719, PAN3, v1g244284, v1g113077, v1g38751, v1g244471, v1g189578, v1g245456, v1g120311, v1g122631, v1g122610, v1g235676, v1g172115, v1g246401, v1g125165, v1g173618, v1g230864, v1g133645, v1g134833, v1g219826, v1g220599, v1g140836, v1g195293, v1g52028, v1g220915, v1g5820, v1g248663, v1g45508, v1g223683, v1g782, v1g224252 -> Deadenylation-dependent mRNA decay, and NUDIX hydrolase domain
v1g233975, v1g240821, v1g56077, v1g220123, v1g221063 -> Venom allergen 5-like
v1g80173, v1g79756, v1g81599, v1g197163, v1g38861, v1g84855, v1g88129, v1g200720, v1g201164, v1g25864, LSM1, v1g99165, v1g242212, v1g243034, v1g166771, v1g108233, v1g167719, v1g113077, v1g244471, v1g245456, v1g120311, v1g235676, v1g172115, v1g125165, v1g219826, v1g220599, v1g45508, v1g782 -> Mixed, incl. mRNA decay by 5 to 3 exoribonuclease, and NUDIX hydrolase domain
v1g240926, v1g242952, v1g245832, v1g215441, v1g221816 -> LicD family
v1g80173, v1g79756, v1g81599, v1g197163, v1g84855, v1g88129, LSM1, v1g242212, v1g243034, v1g166771, v1g108233, v1g167719, v1g113077, v1g244471, v1g120311, v1g235676, v1g172115, v1g125165, v1g219826, v1g220599, v1g782 -> mRNA decay by 5 to 3 exoribonuclease, and NUDIX hydrolase domain
v1g80173, v1g81599, v1g197163, v1g84855, LSM1, v1g242212, v1g243034, v1g166771, v1g108233, v1g167719, v1g244471, v1g120311, v1g172115, v1g125165, v1g219826, v1g220599 -> mRNA decay by 5 to 3 exoribonuclease, and Coenzyme A pyrophosphatase
v1g81185, v1g88922, v1g146517, v1g3385, v1g151891 -> Mixed, incl. Cornifin (SPRR) family
v1g94920, v1g16535, v1g119674, v1g74568, v1g139609 -> Uncharacterized
v1g81599, v1g84855, LSM1, v1g242212, v1g243034, v1g108233, v1g167719, v1g244471, v1g120311, v1g172115, v1g220599 -> mRNA decay by 5 to 3 exoribonuclease
LSM1, v1g242212, v1g243034, v1g167719, v1g244471, v1g120311 -> Deadenylation-dependent decapping of nuclear-transcribed mRNA, and Lsm2-8 complex
v1g205543, v1g124200, v1g43798, v1g45967, v1g43812 -> Avidin
v1g39049, v1g131735, v1g5535, v1g5705, v1g69851 -> Uncharacterized
v1g15189, v1g116507, v1g129448, v1g143783, v1g47610 -> Uncharacterized
v1g125736, v1g136624, v1g142021, v1g65252, v1g156744 -> Mixed, incl. Protein of unknown function DUF4573
v1g161349, v1g90783, v1g91194, v1g241233, v1g28119, v1g232516, v1g104011, v1g229512, PAN3, v1g244284, v1g38751, v1g189578, v1g122631, v1g122610, v1g246401, v1g173618, v1g230864, v1g140836, v1g195293, v1g52028, v1g220915, v1g5820, v1g248663, v1g223683, v1g224252 -> TP53 regulates transcription of additional cell cycle genes whose exact role in the p53 pathway remain uncertain, and PAN complex
v1g161349, v1g90783, v1g91194, v1g28119, v1g104011, v1g229512, v1g38751, v1g189578, v1g122631, v1g122610, v1g246401, v1g173618, v1g140836, v1g195293, v1g220915, v1g223683 -> TP53 regulates transcription of additional cell cycle genes whose exact role in the p53 pathway remain uncertain
v1g90783, v1g104011, v1g229512, v1g189578, v1g122631, v1g122610, v1g173618, v1g140836, v1g220915, v1g223683 -> CCR4-NOT complex
v1g90783, v1g104011, v1g229512, v1g189578, v1g173618 -> CCR4-NOT core complex
PAN3, v1g244284, v1g230864, v1g52028, v1g5820, v1g224252 -> PAN complex, and C-terminal domain of Poly(A)-binding protein. Present also in Drosophila hyperplastics discs protein.
v1g177823, v1g82979, v1g83407, v1g161310, v1g201847, v1g241954, v1g99756, v1g205899, v1g29078, v1g174894, v1g135081, v1g135116, v1g135888, v1g148668, v1g225721, nos1 -> Mixed, incl. Translation repressor activity, and Nanos/Xcat2
v1g177823, v1g82979, v1g83407, v1g161310, v1g201847, v1g241954, v1g99756, v1g205899, v1g148668, nos1 -> Mixed, incl. CEBP, ZZ domain superfamily, and Nanos/Xcat2
v1g177823, v1g83407, v1g241954, v1g99756, nos1 -> Nanos/Xcat2, and Positive regulation of miRNA-mediated gene silencing
v1g29078, v1g174894, v1g135081, v1g135116, v1g225721 -> CRT-like, chloroquine-resistance transporter-like, and Negative regulation of canonical Wnt signaling pathway
v1g236359, v1g198406, v1g199320, v1g92085, v1g241515, v1g99348, v1g99578, v1g205338, v1g242667, v1g243962, v1g244245, v1g212843, v1g221338, v1g148593, v1g9434, v1g156989 -> Mixed, incl. tRNA-splicing ligase complex, and Ataxin2-like
v1g198406, v1g199320, v1g99348, v1g212843, v1g9434, v1g156989 -> tRNA-splicing ligase complex
v1g236359, v1g92085, v1g241515, v1g205338, v1g243962, v1g148593 -> Ataxin2-like, and Impact family
v1g89765, v1g93188, v1g205373, v1g206778, v1g242846, v1g24744, v1g208593, v1g244532, v1g244938, v1g1365 -> Mixed, incl. Ribonuclease CAF1, and HCNGP-like protein
v1g93188, v1g205373, v1g206778, v1g24744, v1g1365 -> Ribonuclease CAF1, and Endonuclease/Exonuclease/phosphatase family
v1g89765, v1g242846, v1g208593, v1g244532, v1g244938 -> HCNGP-like protein, and KSRP (KHSRP) binds and destabilizes mRNA
